Bacterial chemotaxis - Shigella flexneri NCTC1 (serotype 2a)
KEGG pathway sft02030
Organism: Shigella flexneri NCTC1 (serotype 2a) (Prokaryotes > Bacteria > Enterobacteria > Shigella)
Genes are placed on KEGG's reference pathway by orthology. The organism may not use every step.
Class: Cellular Processes > Cell motility

[Interactions and regulation (reference wiring, genes placed by orthology)]
  cheA activates cheY and cheB by phosphorylation.
  cheB activates and inhibits tsr group (tsr, tar, trg, tap) and aer_2 by demethylation.
  aer_2 activates the complex of cheW + cheA.
  tsr group activates the complex of cheW + cheA.
  cheY acts indirectly on the complex of fliN + fliM + fliG.
  The complex of fliN + fliM + fliG acts indirectly on the complex of motA + motB_2/motB_1.
  cheR activates and inhibits tsr group and aer_2 by methylation.
  cheZ inhibits cheY by dephosphorylation.
  fliN inhibits cheY by dephosphorylation.
  Maltose activates malE.
  malE activates tar.
  tar activates the complex of cheW + cheA.
  D-Ribose activates rbsB_2.
  rbsB_2 activates trg.
  trg activates the complex of cheW + cheA.
  D-Galactose activates mglB.
  mglB activates trg.
  Dipeptide activates dppA.
  dppA activates tap.
  tap activates the complex of cheW + cheA.
  Serine activates tsr.
  tsr activates the complex of cheW + cheA.
  L-Aspartate activates tar.

[Genes]
  tsr (NCTC1_04762): Methyl-accepting chemotaxis protein I, serine sensor receptor,Serine chemoreceptor protein,methyl-accepting chemotaxis protein I,Predicted periplasmic ligand-binding sensor domain,TMAO reductase sytem sensor TorS,Methyl-accepting chemotaxis protein (MCP) signaling domain [K05874]
  tar (NCTC1_02101): Methyl-accepting chemotaxis protein II, aspartate sensor receptor,Aspartate chemoreceptor protein,methyl-accepting chemotaxis protein II,Predicted periplasmic ligand-binding sensor domain,Methyl-accepting chemotaxis protein (MCP) signaling domain [K05875]
  trg (NCTC1_01920): Methyl-accepting chemotaxis protein III, ribose sensor receptor,Ribose and galactose chemoreceptor protein,methyl-accepting chemotaxis protein II,Predicted periplasmic ligand-binding sensor domain,Methyl-accepting chemotaxis protein (MCP) signaling domain [K05876]
  tap (NCTC1_02100): methyl-accepting protein IV,Dipeptide chemoreceptor protein,methyl-accepting protein IV,Predicted periplasmic ligand-binding sensor domain,Methyl-accepting chemotaxis protein (MCP) signaling domain [K05877]
  aer_2 (NCTC1_03373): aerotaxis receptor,Aerotaxis receptor,methyl-accepting chemotaxis protein II,nitrogen fixation negative regulator NifL,PAS fold [K03776]
  malE (NCTC1_04536): Periplasmic maltose-binding protein,Maltodextrin-binding protein,maltose ABC transporter periplasmic protein,Maltose-binding periplasmic proteins/domains,carbohydrate ABC transporter substrate-binding protein, CPR_0540 family,Bacterial extracellular solute-binding protein [K10108]
  rbsB_2 (NCTC1_04140): putative sugar ABC transporter periplasmic sugar-binding protein,D-ribose-binding periplasmic protein precursor,D-ribose transporter subunit RbsB,ABC-type sugar transport system, periplasmic component,D-xylose ABC transporter, D-xylose-binding protein,Periplasmic binding proteins and sugar binding domain of LacI family [K10439]
  mglB (NCTC1_02456): galactose ABC transporter periplasmic galactose-binding protein,D-galactose/D-glucose-binding protein,methyl-galactoside ABC transporter galactose-binding periplasmic protein MglB,ABC-type sugar transport system, periplasmic component,D-xylose ABC transporter, D-xylose-binding protein,Periplasmic binding proteins and sugar binding domain of LacI family [K10540]
  dppA (NCTC1_03869): dipeptide transport protein,Dipeptide-binding protein,antimicrobial peptide ABC transporter periplasmic binding protein SapA,ABC-type oligopeptide transport system, periplasmic component,nickel ABC transporter, nickel/metallophore periplasmic binding protein,Bacterial extracellular solute-binding proteins, family 5 Middle [K12368]
  cheA (NCTC1_02104): chemotaxis protein CheA,Chemotaxis protein CheA,chemotaxis protein CheA,Signal transduction histidine kinase involved in nitrogen fixation and metabolism regulation,TMAO reductase sytem sensor TorS,CheW-like domain [K03407; EC 2.7.13.3]
  cheW (NCTC1_02103): purine-binding chemotaxis protein,Chemotaxis protein CheW,purine-binding chemotaxis protein,CheW-like domain [K03408]
  cheY (NCTC1_02097): chemotaxis regulatory protein CheY,Chemotaxis protein CheY,chemotaxis regulatory protein CheY,Response regulator of citrate/malate metabolism,phosphate regulon transcriptional regulatory protein PhoB,Response regulator receiver domain [K03413]
  cheZ (NCTC1_02096): chemotaxis regulator CheZ,hypothetical protein,chemotaxis regulator CheZ,Chemotaxis phosphatase, CheZ [K03414]
  cheB (NCTC1_02098): chemotaxis-specific methylesterase,Chemotaxis response regulator protein-glutamate methylesterase,chemotaxis-specific methylesterase,Response regulator of citrate/malate metabolism,sporulation transcription factor Spo0A,CheB methylesterase [K03412; EC 3.1.1.61, 3.5.1.44]
  cheR (NCTC1_02099): chemotaxis methyltransferase CheR,Chemotaxis protein methyltransferase,chemotaxis methyltransferase CheR,Response regulator,CheR methyltransferase, SAM binding domain [K00575; EC 2.1.1.80]
  fliG (NCTC1_02157): flagellar motor switch protein FliG,Flagellar motor switch protein FliG,flagellar motor switch protein G,Flagellar motor switch/type III secretory pathway protein,flagellar motor switch protein FliG,FliG C-terminal domain [K02410]
  fliM (NCTC1_02163): Flagellar motor switch protein FliM,Flagellar motor switch protein FliM,flagellar motor switch protein FliM,Flagellar motor switch protein,flagellar motor switch protein FliM,Flagellar motor switch protein FliM [K02416]
  fliN (NCTC1_02164): flagellar motor switch protein FliN,Flagellar motor switch protein FliN,flagellar motor switch protein FliN,Flagellar motor switch/type III secretory pathway protein,flagellar motor switch protein FliN,Surface presentation of antigens (SPOA) [K02417]
  motA (NCTC1_02106): flagellar motor protein MotA,Chemotaxis protein MotA,flagellar motor protein MotA,flagellar motor stator protein MotA [K02556]
  motB_2 (NCTC1_02105): Chemotaxis protein MotB,Chemotaxis protein MotB,flagellar motor protein MotB,Uncharacterized protein conserved in bacteria,type VI secretion system OmpA/MotB family protein,OmpA family [K02557]
  motB_1 (NCTC1_00293): putative motility protein,Chemotaxis protein MotB,hypothetical protein,Uncharacterized protein conserved in bacteria,type VI secretion system OmpA/MotB family protein,OmpA family [K02557]
